Chromatin organisation > post-translational histone modification > histone phosphorylation > protein kinase (Haspin)
Ananas comosus, MapMan bin assignment (PLAZA 5.0)

Identifier: 12.3.5.3
Parent bin: Chromatin organisation > post-translational histone modification > histone phosphorylation

Genes assigned to this bin (1):
- Aco017176
